SNARE interactions in vesicular transport - Sesamum indicum (sesame)
KEGG pathway sind04130
Organism: Sesamum indicum (sesame) (Eukaryotes > Plants > Eudicots > Sesame family)
Genes are placed on KEGG's reference pathway by orthology. The organism may not use every step.
Class: Genetic Information Processing > Folding, sorting and degradation

Interactions and regulation (reference wiring, genes placed by orthology):
- YKT61/105162289 [YKT6] activates the complex of 105157947 [VTI1] group (105157947 [VTI1], 105159992 [VTI1], 105167618 [VTI1], 105168809 [VTI1], 105177278 [VTI1]) + 105176653 [SYP5]/105174917 [SYP5].
- 105162646 [SFT1]/105179381 [SFT1] activates the complex of YKT61/105162289 [YKT6] + GOS11/105171088 [GOSR1]/105173320 [GOSR1] + SYP31/105164795 [STX5]/105169216 [STX5].
- ATBET12/105161912 [BET1]/105173668 [BET1] activates the complex of 105160488 [SEC22]/105157826 [SEC22]/105163004 [SEC22] + 105161671 [GOSR2] + SYP31/105164795 [STX5]/105169216 [STX5].
- 105160488 [SEC22]/105157826 [SEC22]/105163004 [SEC22] activates the complex of ATSEC20/105155194 [SEC20] + 105163394 [USE1] + SYP81.

Genes:
- 105161677: syntaxin-132 [K08486]
- 105162634: syntaxin-132-like isoform X2 [K08486]
- 105167375: syntaxin-125-like [K08486]
- 105173947: syntaxin-132 [K08486]
- COAD (105178362): syntaxin-112-like [K08486]
- 105172896: syntaxin-112-like [K08486]
- SYP111 (105171656): syntaxin-related protein KNOLLE [K08486]
- 105175468: syntaxin-124 [K08486]
- SYP121 (105173994): syntaxin-121 [K08486]
- 105168945: syntaxin-43 [K08489]
- 105164795: syntaxin-32 [K08490]
- 105169216: syntaxin-32-like isoform X2 [K08490]
- SYP31 (105167062): syntaxin-31 isoform X1 [K08490]
- SYP81 (105167084): syntaxin-81 [K08492]
- 105157947: vesicle transport v-SNARE 13 [K08493]
- 105159992: vesicle transport v-SNARE 12 [K08493]
- 105167618: vesicle transport v-SNARE 11 [K08493]
- 105168809: vesicle transport v-SNARE 13 [K08493]
- 105177278: vesicle transport v-SNARE 13 [K08493]
- GOS11 (105164537): Golgi SNAP receptor complex member 1-1 [K08495]
- 105171088: Golgi SNAP receptor complex member 1-2 [K08495]
- 105173320: Golgi SNAP receptor complex member 1-2 isoform X2 [K08495]
- 105161671: membrin-11 [K08496]
- 105155194: uncharacterized protein LOC105155194 isoform X1 [K08497]
- ATSEC20 (105171813): uncharacterized protein LOC105171813 [K08497]
- SYP61 (105176067): syntaxin-61 [K08500]
- 105176653: syntaxin-51 [K08503]
- 105174917: syntaxin-52-like [K08503]
- ATBET12 (105158441): bet1-like SNARE 1-2 [K08504]
- 105161912: bet1-like SNARE 1-1 [K08504]
- 105173668: bet1-like SNARE 1-1 [K08504]
- 105162646: bet1-like protein At4g14600 [K08505]
- 105179381: bet1-like protein At4g14600 [K08505]
- SYP71 (105161388): syntaxin-71 [K08506]
- 105170312: syntaxin-71 [K08506]
- 105174322: syntaxin-71-like [K08506]
- 105163394: uncharacterized protein LOC105163394 isoform X2 [K08507]
- LOC105164566 (105164566): vesicle-associated membrane protein 711 isoform X1 [K08515]
- VAMP714 (105170034): vesicle-associated membrane protein 714 [K08515]
- YKT61 (105166374): VAMP-like protein YKT61 [K08516]
- 105162289: VAMP-like protein YKT61 [K08516]
- 105160488: 25.3 kDa vesicle transport protein isoform X1 [K08517]
- 105157826: 25.3 kDa vesicle transport protein [K08517]
- 105163004: 25.3 kDa vesicle transport protein-like [K08517]
